Organism: Rattus norvegicus (translated from human by orthology)

Regulation collected from pathway and interaction resources:
Tp53 (Cellular tumor antigen p53) induces transcription of [this gene product] [ExTRI, TRRUST, DoRothEA confidence D; PMID 19244234, 8642300]
Binding partners, no direction known: Acta1 [HINT, HPRD, Lit-BM-17, SPIKE; PMID 12048248, 12554937, 7703225, 12119014]; Cdc73 [HPRD, SPIKE; PMID 16169070]; [this gene product] [HINT, HPRD; PMID 11799400, 12048248]; Lrif1 [HPRD, SPIKE; PMID 16169070]

Target: Gc
Identifier: A0A8I5ZW66